One subsystem of 2725477.13 (emmamglass/ProbioticsAndWomensHealth), a genome-scale metabolic model of Pseudomonas tohonis: 6 reactions and 5 genes.
The model file names no subsystems; reactions are grouped by the subsystem or pathway that their identifiers have in BiGG, VMH, KEGG or MetaCyc, so a group may be only a fragment of its pathway.
Identifiers like pre:PCA10_18330 are KEGG genes, often of other species, which seem to stand in for this genome's matching genes.

reaction | equation | compartment | EC | gene rule | PMID
Glutathione: 15-HPETE oxidoreductase | 15(S)-HPETE + 2 GSH -> Oxidized glutathione + 15(S)-HETE + H2O | cytosol | 1.11.1.9 | pre:PCA10_18330 or pmk:MDS_3944 or palc:A0T30_13875 | -
Glutathione: 5-HPETE oxidoreductase | 5(S)-HPETE + 2 GSH -> 5-HETE + H2O + Oxidized glutathione | cytosol | 1.11.1.9 | pre:PCA10_18330 or pmk:MDS_3944 or palc:A0T30_13875 | -
5,6-EET hydrolase | 5,6-DHET -> 5,6-EET + H2O | cytosol | 3.3.2.10 | sch:Sphch_3450 or tbh:Tbon_07320 | -
11,12-EET hydrolase | 11,12-DHET -> 11,12-EET + H2O | cytosol | 3.3.2.10 | sch:Sphch_3450 or tbh:Tbon_07320 | -
8,9-EET hydrolase | 8,9-DHET -> 8,9-EET + H2O | cytosol | 3.3.2.10 | sch:Sphch_3450 or tbh:Tbon_07320 | -
14,15-EET hydrolase | 14,15-DHET -> 14,15-EET + H2O | cytosol | 3.3.2.10 | sch:Sphch_3450 or tbh:Tbon_07320 | -

Genes: pre:PCA10_18330, pmk:MDS_3944, palc:A0T30_13875, sch:Sphch_3450, tbh:Tbon_07320

Subsystem: Arachidonic acid metabolism